AGORA2 Lactobacillus salivarius GJ 24: Fatty acid biosynthesis
Organism: Lactobacillus salivarius GJ 24
3 reactions and 1 gene.
Reactions are grouped by the subsystem they have in other AGORA2 strains.

- 3-Hydroxy-OPC4-CoA + Nicotinamide adenine dinucleotide ⇌ 3-Oxo-OPC4-CoA + proton + Nicotinamide adenine dinucleotide - reduced in the cytoplasm. 3-Hydroxy-OPC4-CoA :NAD+ Oxidoreductase, encoded by LSGJ_RS00625.
- 3-Hydroxy-OPC6-CoA + Nicotinamide adenine dinucleotide ⇌ 3-Oxo-OPC6-CoA + proton + Nicotinamide adenine dinucleotide - reduced in the cytoplasm. 3-Hydroxy-OPC6-CoA:NAD+ Oxidoreductase, encoded by LSGJ_RS00625.
- 3-Hydroxy-OPC8-CoA + Nicotinamide adenine dinucleotide ⇌ 3-Oxo-OPC8-CoA + proton + Nicotinamide adenine dinucleotide - reduced in the cytoplasm. 3-Hydroxy-OPC8-CoA:NAD+ Oxidoreductase, encoded by LSGJ_RS00625.